A KEGG organism pathway
Organism: Desulfofarcimen acetoxidans (Prokaryotes > Bacteria > Clostridia > Desulfofarcimen)
The steps and any description are KEGG's general ones. This genome's genes are matched to them by orthology.

Genes:
Dtox_R0014: tRNA-Met [K14230]
Dtox_R0016: tRNA-Met [K14230]
Dtox_R0041: tRNA-Met [K14230]
Dtox_R0074: tRNA-Met [K14230]
Dtox_R0093: tRNA-Met [K14230]
Dtox_2003: chaperone protein DnaK [K04043]
Dtox_3221: chaperone protein DnaK [K04043]
Dtox_3372: chaperonin GroEL [K04077; EC 5.6.1.7]

This pathway is Integrated stress response (ISR) signaling pathway - Desulfofarcimen acetoxidans.
KEGG pathway dae04156
Class: Cellular Processes > Cell growth and death
